Regulon: Scf01548.g25036 targets
Species: Utricularia gibba
Database: PlantRegMap
Method: promoter scan with the factor's binding motif, no further support

Genes with the motif in their promoter (587):
Scf00448.g17852, Scf00040.g4691, Scf00483.g18406, Scf00155.g10810, Scf00503.g18705, Scf02104.g25650, Scf00280.g14525, Scf00953.g22929, Scf00041.g4793, Scf00089.g7844, Scf00249.g13759, Scf00161.g11090, Scf01438.g24815, Scf00044.g4998, Scf00062.g6338, Scf00060.g6180, Scf00061.g6266, Scf00519.g18948, Scf00004.g829, Scf00156.g10860, Scf00578.g19705, Scf00429.g17512, Scf00261.g14055, Scf00843.g22181, Scf01062.g23532,
Scf00630.g20260, Scf01369.g24641, Scf00001.g228, Scf00142.g10345, Scf00083.g7545, Scf00002.g408, Scf01363.g24623, Scf00038.g4532, Scf00110.g8974, Scf00156.g10884, Scf01192.g24110, Scf01050.g23467, Scf00039.g4537, Scf01023.g23312, Scf00006.g1187, Scf00082.g7513, Scf01420.g24770, Scf00545.g19299, Scf00261.g14050, Scf01049.g23460, Scf00073.g6940, Scf00009.g1530, Scf00538.g19188, Scf00776.g21660, Scf02237.g25733,
Scf00001.g332, Scf00537.g19170, Scf00001.g213, Scf04142.g26377, Scf00151.g10710, Scf00147.g10503, Scf00297.g14967, Scf00401.g17028, Scf00481.g18355, Scf00216.g12867, Scf00027.g3461, Scf00181.g11709, Scf00056.g5918, Scf00151.g10675, Scf00556.g19418, Scf00124.g9641, Scf00099.g8418, Scf00179.g11647, Scf00331.g15645, Scf00403.g17060, Scf00013.g1999, Scf00001.g53, Scf00002.g434, Scf00123.g9612, Scf00010.g1602,
Scf00875.g22417, Scf00005.g997, Scf00002.g491, Scf00018.g2589, Scf00060.g6213, Scf01139.g23895, Scf00075.g7041, Scf00233.g13376, Scf00048.g5304, Scf00687.g20802, Scf00034.g4128, Scf00139.g10250, Scf00549.g19332, Scf00671.g20685, Scf00080.g7329, Scf00143.g10380, Scf00271.g14293, Scf00054.g5739, Scf00061.g6237, Scf00058.g6011, Scf00308.g15186, Scf00095.g8213, Scf00101.g8488, Scf00139.g10220, Scf00250.g13783,
ctg10765.g26670, Scf01388.g24677, Scf00001.g26, Scf00018.g2632, Scf00025.g3270, Scf00199.g12319, Scf00115.g9227, Scf00293.g14827, Scf00137.g10170, Scf00001.g177, Scf00059.g6091, Scf00429.g17511, Scf00047.g5247, Scf00156.g10883, Scf00122.g9519, Scf00055.g5823, Scf00036.g4303, Scf00166.g11265, Scf00126.g9726, Scf00051.g5512, Scf00295.g14894, Scf00113.g9091, Scf00085.g7653, Scf00265.g14155, Scf00056.g5914,
Scf00197.g12224, Scf00145.g10423, Scf00789.g21774, Scf00031.g3914, ctg33497.g27889, Scf00051.g5558, Scf01458.g24851, Scf00444.g17800, Scf00146.g10476, Scf00250.g13768, Scf00078.g7245, Scf00312.g15241, Scf00061.g6265, Scf01251.g24303, Scf00001.g137, Scf00161.g11089, Scf00493.g18564, Scf00208.g12612, Scf00058.g6010, Scf00262.g14090, Scf00149.g10626, Scf00020.g2823, Scf00107.g8792, Scf00167.g11300, Scf00018.g2616,
Scf00333.g15672, Scf00056.g5919, Scf00148.g10550, Scf00536.g19156, Scf00103.g8636, Scf00074.g6994, Scf01139.g23894, Scf00294.g14866, Scf00334.g15684, Scf00843.g22180, Scf00164.g11223, Scf00351.g16049, ctg09925.g26572, Scf00177.g11596, Scf00107.g8826, Scf00078.g7246, Scf02043.g25593, Scf00188.g11920, Scf00557.g19430, Scf00063.g6375, Scf00704.g20977, Scf00443.g17759, Scf00004.g805, Scf00035.g4209, Scf00028.g3552,
Scf00158.g10942, Scf00118.g9376, Scf00536.g19151, Scf00625.g20191, Scf00753.g21434, Scf00010.g1615, Scf00007.g1222, Scf01707.g25261, Scf02531.g25904, Scf00051.g5519, Scf00089.g7885, Scf01012.g23253, ctg19051.g27309, Scf01082.g23625, Scf00721.g21142, Scf00375.g16528, Scf00137.g10171, Scf04571.g26502, Scf00003.g699, Scf00001.g169, Scf00154.g10792, Scf00439.g17706, Scf00200.g12338, Scf00170.g11427, Scf00008.g1454,
Scf00149.g10617, Scf00012.g1931, Scf00036.g4302, Scf00578.g19711, Scf03961.g26342, Scf00043.g4892, Scf00150.g10662, Scf01896.g25468, Scf00294.g14867, Scf00033.g4097, Scf00407.g17135, Scf00162.g11110, Scf00132.g9984, Scf00285.g14658, Scf00061.g6244, Scf00208.g12614, Scf00204.g12464, Scf00537.g19175, Scf00314.g15281, Scf00373.g16481, Scf00630.g20261, Scf00005.g1004, Scf00040.g4627, Scf00216.g12869, Scf00481.g18358,
Scf00028.g3560, Scf00008.g1440, Scf00691.g20858, Scf00192.g12064, Scf00499.g18663, Scf00974.g23051, Scf00074.g7000, Scf00549.g19333, ctg33626.g27894, Scf00715.g21076, Scf00709.g21026, Scf00021.g2920, Scf00010.g1676, Scf00038.g4457, Scf00148.g10538, Scf00095.g8211, Scf00487.g18484, Scf00483.g18405, Scf01206.g24163, Scf00018.g2536, Scf00019.g2716, Scf00123.g9610, Scf00270.g14267, Scf01218.g24202, Scf00002.g515,
Scf00726.g21189, Scf00578.g19699, Scf00294.g14861, Scf00027.g3515, Scf00033.g4020, Scf00543.g19267, Scf00001.g138, Scf00652.g20485, Scf00006.g1167, Scf00005.g998, Scf00225.g13133, Scf00888.g22502, Scf01658.g25190, Scf00002.g498, Scf01820.g25389, Scf00603.g19992, Scf00015.g2213, Scf00122.g9528, Scf00702.g20962, Scf00169.g11372, Scf00818.g22011, Scf03917.g26323, Scf00132.g9968, Scf00385.g16724, Scf00661.g20578,
Scf00170.g11428, Scf00080.g7361, Scf00061.g6243, Scf00119.g9388, Scf00699.g20928, Scf00108.g8859, Scf00675.g20719, Scf00687.g20807, Scf00231.g13318, Scf00052.g5595, Scf00172.g11451, Scf00329.g15598, Scf00041.g4773, Scf00061.g6238, Scf00063.g6398, Scf00016.g2294, Scf00001.g8, Scf00033.g4098, Scf00204.g12480, Scf00179.g11653, Scf00010.g1705, Scf00100.g8442, Scf00035.g4197, Scf00691.g20859, Scf00067.g6618,
Scf00543.g19259, Scf01029.g23351, Scf00015.g2262, Scf01015.g23267, Scf00011.g1734, Scf00193.g12100, Scf00156.g10857, Scf00005.g1008, Scf00511.g18829, Scf00045.g5085, Scf00058.g6018, Scf00011.g1731, Scf00787.g21765, Scf00004.g786, Scf00037.g4439, Scf00008.g1435, Scf00039.g4585, Scf01420.g24771, Scf01946.g25511, Scf00394.g16879, Scf00031.g3843, Scf00025.g3285, Scf00053.g5661, Scf00294.g14860, Scf01624.g25145,
Scf00103.g8614, Scf00017.g2466, Scf00603.g19986, Scf00411.g17208, Scf00031.g3876, Scf00089.g7845, Scf02608.g25939, ctg13624.g26942, Scf00030.g3835, Scf00597.g19905, Scf00084.g7599, Scf00103.g8641, Scf01896.g25467, Scf00143.g10395, Scf00148.g10549, Scf00137.g10164, Scf00052.g5594, Scf00306.g15129, Scf00087.g7783, Scf00210.g12661, Scf00943.g22855, Scf00544.g19272, Scf00990.g23156, Scf00259.g14002, Scf00849.g22243,
Scf00779.g21678, Scf00776.g21661, Scf00006.g1153, Scf00058.g6049, Scf00304.g15087, Scf00603.g19981, Scf00041.g4779, Scf00080.g7330, Scf00222.g13035, Scf01178.g24062, Scf00130.g9874, Scf01214.g24191, Scf00117.g9280, Scf00003.g615, Scf00153.g10745, Scf00058.g6044, Scf00030.g3815, Scf00004.g798, Scf00010.g1706, Scf00128.g9824, Scf00760.g21500, Scf00015.g2224, Scf00563.g19487, Scf00125.g9700, Scf00177.g11595,
Scf00058.g6017, Scf00384.g16698, Scf00031.g3849, Scf01396.g24703, Scf00148.g10555, Scf01162.g24004, Scf00059.g6084, Scf00398.g16971, Scf00012.g1821, Scf00034.g4112, Scf00888.g22503, Scf01631.g25157, Scf00133.g10022, Scf00063.g6355, Scf00701.g20951, Scf01445.g24836, Scf01491.g24925, Scf00736.g21287, Scf02278.g25752, Scf00095.g8210, Scf00163.g11177, Scf00183.g11757, Scf02220.g25720, Scf00001.g83, Scf00698.g20918,
ctg35094.g27940, Scf00125.g9693, Scf00021.g2968, Scf00416.g17304, Scf00084.g7586, Scf00380.g16631, Scf00693.g20860, Scf00042.g4846, Scf00145.g10446, Scf00042.g4868, Scf00455.g17966, Scf00706.g20994, Scf00205.g12519, Scf00173.g11509, Scf00068.g6703, Scf00021.g2965, Scf00487.g18473, Scf00010.g1596, Scf00035.g4277, Scf00122.g9529, Scf01732.g25287, Scf02250.g25740, Scf00696.g20899, Scf00008.g1412, Scf00238.g13501,
Scf00687.g20793, Scf00180.g11697, Scf00449.g17872, Scf01458.g24853, Scf00178.g11622, Scf00145.g10447, Scf00041.g4744, Scf00758.g21486, Scf00068.g6689, Scf00101.g8489, Scf00037.g4395, Scf00448.g17853, Scf00179.g11658, Scf00194.g12134, Scf00036.g4331, Scf00690.g20844, Scf00118.g9347, Scf00160.g11060, Scf00102.g8594, Scf00035.g4249, Scf01356.g24605, Scf00173.g11495, Scf00269.g14250, Scf00096.g8234, Scf00735.g21272,
Scf00602.g19966, Scf00024.g3217, Scf00017.g2467, Scf00416.g17310, Scf00018.g2545, Scf00574.g19652, Scf00002.g440, Scf00125.g9694, Scf00262.g14086, Scf00666.g20630, Scf00010.g1588, Scf03009.g26086, Scf00255.g13919, Scf00773.g21634, Scf00011.g1723, Scf00018.g2613, Scf00077.g7186, Scf00286.g14673, Scf00001.g227, Scf00051.g5516, Scf00168.g11330, Scf00041.g4792, ctg17109.g27172, Scf00240.g13546, Scf00201.g12373,
Scf00834.g22112, Scf00880.g22447, Scf00514.g18879, Scf00285.g14663, Scf00102.g8582, Scf00570.g19596, Scf01414.g24755, Scf00371.g16455, Scf00314.g15286, Scf00084.g7598, Scf00351.g16069, Scf00060.g6181, Scf00307.g15174, Scf01996.g25557, Scf00086.g7727, Scf00035.g4207, Scf00014.g2137, Scf00098.g8392, Scf00158.g10964, Scf00373.g16491, Scf00006.g1186, Scf01195.g24119, Scf00545.g19298, Scf00307.g15175, Scf00432.g17571,
Scf00767.g21566, Scf00096.g8258, Scf00161.g11088, Scf01363.g24622, Scf01511.g24974, Scf00365.g16345, Scf00004.g748, Scf00233.g13377, Scf00016.g2302, Scf00173.g11510, Scf00040.g4640, Scf00177.g11590, Scf00708.g21019, Scf00296.g14913, Scf00854.g22284, Scf00060.g6182, Scf00016.g2295, Scf00044.g5020, Scf00041.g4772, Scf00375.g16527, Scf00058.g6050, Scf02852.g26036, Scf02487.g25884, Scf00285.g14659, Scf00110.g8976,
Scf00351.g16056, Scf00758.g21487, Scf00411.g17207, Scf00068.g6702, Scf02162.g25695, Scf00319.g15382, Scf00062.g6306, Scf00167.g11301, Scf00082.g7521, Scf00055.g5820, Scf00118.g9368, Scf00002.g565, Scf00410.g17188, Scf00035.g4276, Scf00158.g10940, ctg13998.g26970, Scf00340.g15812, Scf00124.g9640, Scf00978.g23075, Scf00488.g18499, Scf00862.g22323, Scf00125.g9668, Scf00054.g5740, Scf00078.g7226, Scf00020.g2784,
Scf00013.g2034, Scf00337.g15762, Scf00186.g11866, Scf00251.g13794, Scf01256.g24319, Scf00739.g21308, Scf00060.g6212, Scf00148.g10561, Scf00031.g3844, Scf00851.g22256, Scf00064.g6487, Scf00067.g6603, Scf00390.g16813, Scf00077.g7185, Scf00011.g1730, Scf00203.g12438, ctg13595.g26935, Scf00085.g7635, ctg10345.g26620, Scf00501.g18697, Scf00031.g3875, Scf01227.g24233, Scf00161.g11068, Scf00118.g9369, Scf00486.g18463,
Scf00044.g5018, Scf00022.g3056, Scf00371.g16434, Scf00180.g11679, Scf01233.g24252, Scf00047.g5250, Scf00001.g158, Scf00078.g7263, Scf00056.g5913, Scf00162.g11137, Scf00059.g6074, Scf01689.g25236
